Histidine metabolism in Thalassospira alkalitolerans JCM 18968
Subsystem of EMBL GEMs Thalassospira alkalitolerans JCM 18968, a genome-scale metabolic model of Thalassospira alkalitolerans JCM 18968. It holds 17 reactions and 19 genes.
The model file names no subsystems; reactions are grouped by the subsystem or pathway that their identifiers have in BiGG, VMH, KEGG or MetaCyc, so a group may be only a fragment of its pathway.

reaction | equation | compartment | EC | gene rule | PMID
ALLTAHr: Allantoate amidinohydrolase  reversible | Allantoate + H2O <=> (-)-Ureidoglycolate + Urea | cytosol | 3.5.3.4 | WP_085616739.1 | -
PRPPS: Phosphoribosylpyrophosphate synthetase | ATP + Alpha-D-Ribose 5-phosphate <=> AMP + H+ + 5-Phospho-alpha-D-ribose 1-diphosphate | cytosol | 2.7.6.1 | WP_085620088.1 | -
ATPPRT: ATP phosphoribosyltransferase | ATP + 5-Phospho-alpha-D-ribose 1-diphosphate => Diphosphate + 1-(5-Phosphoribosyl)-ATP | cytosol | 2.4.2.17 | WP_085616288.1 | -
PRATPP: Phosphoribosyl-ATP pyrophosphatase | H2O + 1-(5-Phosphoribosyl)-ATP => H+ + Diphosphate + 1-(5-Phosphoribosyl)-AMP | cytosol | 3.6.1.31 | WP_085615170.1 or WP_085618072.1 | -
PRAMPC: Phosphoribosyl-AMP cyclohydrolase | H2O + 1-(5-Phosphoribosyl)-AMP => 1-(5-Phosphoribosyl)-5-[(5-phosphoribosylamino)methylideneamino]imidazole-4-carboxamide | cytosol | 3.5.4.19 | WP_085615170.1 or WP_085618072.1 | -
PRMICI: 1-(5-phosphoribosyl)-5-[(5-phosphoribosylamino)methylideneamino)imidazole-4-carboxamide isomerase | 1-(5-Phosphoribosyl)-5-[(5-phosphoribosylamino)methylideneamino]imidazole-4-carboxamide <=> 5-[(5-phospho-1-deoxyribulos-1-ylamino)methylideneamino]-1-(5-phosphoribosyl)imidazole-4-carboxamide | cytosol | 5.3.1.16 | WP_085615174.1 | -
IG3PS: Imidazole-glycerol-3-phosphate synthase | L-Glutamine + 5-[(5-phospho-1-deoxyribulos-1-ylamino)methylideneamino]-1-(5-phosphoribosyl)imidazole-4-carboxamide => 5-Amino-1-(5-Phospho-D-ribosyl)imidazole-4-carboxamide + D-erythro-1-(Imidazol-4-yl)glycerol 3-phosphate + L-Glutamate + H+ | cytosol | 4.1.3.- | WP_085615172.1 and WP_085615178.1 | -
IGPDH: Imidazoleglycerol-phosphate dehydratase | D-erythro-1-(Imidazol-4-yl)glycerol 3-phosphate => H2O + 3-(Imidazol-4-yl)-2-oxopropyl phosphate | cytosol | 4.2.1.19 | WP_085615183.1 | -
HSTPT: Histidinol-phosphate transaminase | L-Glutamate + 3-(Imidazol-4-yl)-2-oxopropyl phosphate => 2-Oxoglutarate + L-Histidinol phosphate | cytosol | 2.6.1.9 | WP_085615887.1 | -
HISTP: Histidinol-phosphatase | H2O + L-Histidinol phosphate => L-Histidinol + Phosphate | cytosol | 3.1.3.15 | WP_085618816.1 | -
HISTD: Histidinol dehydrogenase | H2O + L-Histidinol + 2 NAD+ => 3 H+ + L-Histidine + 2 NADH | cytosol | 1.1.1.23 | WP_085616290.1 | -
HISDr: Histidase r | L-Histidine => Ammonium + Urocanate | cytosol | 4.3.1.3 | WP_085616606.1 or WP_085618955.1 | -
URCN: Urocanase | H2O + Urocanate => 4-Imidazolone-5-propanoate | cytosol | 4.2.1.49 | WP_085616610.1 | -
IZPN: Imidazolonepropionase | H2O + 4-Imidazolone-5-propanoate => H+ + N-Formimidoyl-L-glutamate | cytosol | 3.5.2.7 | WP_085615811.1 or WP_085616604.1 | -
FGLU: Formimidoylglutamase | H+ + H2O + N-Formimidoyl-L-glutamate => L-Glutamate + Formamide | cytosol | 3.5.3.8 | - | -
FORGLUIH | 2 H+ + H2O + N-Formimidoyl-L-glutamate => Ammonia + N-Formyl-L-glutamate | cytosol | 3.5.3.13 | WP_085616602.1 | -
NFORGLUAH: N-Formyl-L-glutamate amidohydrolase | H2O + N-Formyl-L-glutamate => Formate + L-Glutamate + 2 H+ | cytosol | 3.5.1.68 | WP_085616608.1 | -